A KEGG organism pathway
Organism: Gluconacetobacter diazotrophicus PA1 5 (Brazil) (Prokaryotes > Bacteria > Alphaproteobacteria > Gluconacetobacter)
The steps and any description are KEGG's general ones. This genome's genes are matched to them by orthology.

Reactions
  Benzonitrile => Benzoate. Benzonitrile + 2 H2O <=> Benzoate + Ammonia (R05591, EC 3.5.5.1). Catalysed by nitrilase: nitA (GDI3743).
  Benzamide => Benzoate. Benzamide + H2O <=> Benzoate + Ammonia (R05590, EC 3.5.1.4). Catalysed by amidase: Gln (GDI3617).

This pathway is Aminobenzoate degradation - Gluconacetobacter diazotrophicus PA1 5 (Brazil).
KEGG pathway gdi00627
Class: Metabolism > Xenobiotics biodegradation and metabolism
